Riboflavin biosynthesis in Ornithinimicrobium avium

Class: Cofactor biosynthesis. Proteins placed by automatic annotation (unreviewed entries).

Sub-pathway: 5-amino-6-(D-ribitylamino)uracil from GTP
Step 1 of 4: GTP cyclohydrolase II (EC 3.5.4.25). Genes: ribA (DV701_13030, A0A345NPF7)
  GTP + 4 H2O = 2,5-diamino-6-hydroxy-4-(5-phosphoribosylamino)-pyrimidine + formate + 2 phosphate + 3 H(+) [RHEA:23704]
